Organism: Aegilops tauschii
Source: MapMan bin assignment (PLAZA 5.0)

Genes assigned to this bin (4):
AET4Gv20791600, AET4Gv20885800, AET1Gv20474800, AET7Gv20792100

MapMan bin: Solute transport > carrier-mediated transport > MFS superfamily > molybdate anion transporter (MOT2)
Identifier: 24.2.2.15
Parent bin: Solute transport > carrier-mediated transport > MFS superfamily
